Organism: Nonomuraea terrae. Proteins placed by automatic annotation (unreviewed entries).

Sub-pathway: 5-phospho-alpha-D-ribose 1-diphosphate from D-ribose 5-phosphate (route I)
Step 1 of 1: ribose-phosphate diphosphokinase (EC 2.7.6.1). Genes: prs (E1286_36810, A0A4R4Y2V5)
  D-ribose 5-phosphate + ATP = 5-phospho-alpha-D-ribose 1-diphosphate + AMP + H(+) [RHEA:15609]

Pathway: 5-phospho-alpha-D-ribose 1-diphosphate biosynthesis (metabolic intermediate biosynthesis) in Nonomuraea terrae.
